Lipid IV(A) biosynthesis in Acanthopleuribacter pedis

Class: Glycolipid biosynthesis. Proteins placed by automatic annotation (unreviewed entries).

Sub-pathway: lipid IV(A) from (3R)-3-hydroxytetradecanoyl-[acyl-carrier-protein] and UDP-N-acetyl-alpha-D-glucosamine
Step 1 of 6: acyl-[acyl-carrier-protein]--UDP-N-acetylglucosamine O-acyltransferase (EC 2.3.1.129). Genes: lpxA (J3U88_18615, A0A8J7U6L2)
  a (3R)-hydroxyacyl-[ACP] + UDP-N-acetyl-alpha-D-glucosamine = a UDP-3-O-[(3R)-3-hydroxyacyl]-N-acetyl-alpha-D-glucosamine + holo-[ACP] [RHEA:67812]
Step 2 of 6: UDP-3-O-acyl-N-acetylglucosamine deacetylase (EC 3.5.1.108). Genes: lpxC (J3U88_21945, A0A8J7QMK8)
  a UDP-3-O-[(3R)-3-hydroxyacyl]-N-acetyl-alpha-D-glucosamine + H2O = a UDP-3-O-[(3R)-3-hydroxyacyl]-alpha-D-glucosamine + acetate [RHEA:67816]
Step 6 of 6: tetraacyldisaccharide 4'-kinase (EC 2.7.1.130). Genes: lpxK (J3U88_06960, A0A8J7Q0K0)
  a lipid A disaccharide + ATP = a lipid IVA + ADP + H(+) [RHEA:67840]
